Viral carcinogenesis - Panthera tigris altaica (Amur tiger)
KEGG pathway ptg05203
Organism: Panthera tigris altaica (Amur tiger) (Eukaryotes > Animals > Mammals > Carnivora)
Derived from the reference map by orthology, which does not show that the pathway is active here.
Class: Human Diseases > Cancer: overview

There is a strong association between viruses and the development of human malignancies. We now know that at least six human viruses, Epstein-Barr virus (EBV), hepatitis B virus (HBV), hepatitis C virus (HCV), human papilloma virus (HPV), human T-cell lymphotropic virus (HTLV-1) and Kaposi's associated sarcoma virus (KSHV) contribute to 10-15% of the cancers worldwide. Via expression of many potent oncoproteins, these tumor viruses promote an aberrant cell-proliferation via modulating cellular cell-signaling pathways and escape from cellular defense system such as blocking apoptosis. Human tumor virus oncoproteins can also disrupt pathways that are necessary for the maintenance of the integrity of host cellular genome. Viruses that encode such activities can contribute to initiation as well as progression of human cancers.

## Interactions and regulation (reference wiring, genes placed by orthology)
MDM2 inhibits TP53.
EP300/CREBBP inhibits TP53.
PSMC1 inhibits RB1.

## Genes
PKM (102958186): pyruvate kinase, muscle [K00873; EC 2.7.1.40]
PIK3CD (102953082): phosphatidylinositol-4,5-bisphosphate 3-kinase catalytic subunit delta [K00922; EC 2.7.1.153]
PIK3CA (102965070): phosphatidylinositol-4,5-bisphosphate 3-kinase catalytic subunit alpha [K00922; EC 2.7.1.153]
PIK3CB (102972487): phosphatidylinositol-4,5-bisphosphate 3-kinase catalytic subunit beta [K00922; EC 2.7.1.153]
CDK1 (102971079): cyclin dependent kinase 1 [K02087; EC 2.7.11.22, 2.7.11.23]
CDK4 (102970281): cyclin dependent kinase 4 [K02089; EC 2.7.11.22]
CDK6 (102967948): cyclin dependent kinase 6 [K02091; EC 2.7.11.22]
ATP6V0D1 (102963306): V-type H+-transporting ATPase subunit d [K02146]
ATP6V0D2 (102969069): V-type H+-transporting ATPase subunit d [K02146]
BAD (102956027): BCL2 associated agonist of cell death [K02158]
BAX (102949153): BCL2 associated X, apoptosis regulator [K02159]
CASP3 (102954729): caspase 3 [K02187; EC 3.4.22.56]
CDK2 (102959572): cyclin dependent kinase 2 [K02206; EC 2.7.11.22]
CHEK1 (102948766): checkpoint kinase 1 [K02216; EC 2.7.11.1]
POLB (102963455): DNA polymerase beta [K02330; EC 2.7.7.7, 4.2.99.-]
NFKB1 (102964232): nuclear factor kappa B subunit 1 [K02580]
PIK3R3 (102949853): phosphoinositide-3-kinase regulatory subunit 3 [K02649]
PIK3R1 (102952993): phosphoinositide-3-kinase regulatory subunit 1 [K02649]
PIK3R2 (102967709): phosphoinositide-3-kinase regulatory subunit 2 [K02649]
HRAS (102952119): HRas proto-oncogene, GTPase [K02833]
PSMC1 (102952413): proteasome 26S subunit, ATPase 1 [K03062]
TBP (102948730): TATA-box binding protein [K03120]
TBPL2 (102951578): TATA-box binding protein like 2 [K03120]
TBPL1 (102967012): TATA-box binding protein like 1 [K03120]
GTF2A1 (102961633): transcription initiation factor TFIIA large subunit [K03122]
GTF2A2 (102953223): transcription initiation factor TFIIA small subunit [K03123]
GTF2B (102961189): transcription initiation factor TFIIB [K03124]
GTF2E1 (102959770): transcription initiation factor TFIIE subunit alpha [K03136]
GTF2E2 (102965061): transcription initiation factor TFIIE subunit beta [K03137]
GTF2H1 (102971681): transcription initiation factor TFIIH subunit 1 [K03141]
GTF2H2 (102972834): transcription initiation factor TFIIH subunit 2 [K03142]
GTF2H3 (102959657): transcription initiation factor TFIIH subunit 3 [K03143]
GTF2H4 (102960946): transcription initiation factor TFIIH subunit 4 [K03144]
LTBR (102964552): lymphotoxin beta receptor TNFR superfamily member 3 [K03159]
TRADD (102968597): TNFRSF1A associated via death domain [K03171]
TRAF1 (102961906): TNF receptor associated factor 1 [K03172]
TRAF2 (102966802): TNF receptor associated factor 2 [K03173; EC 2.3.2.27]
TRAF3 (102952767): TNF receptor associated factor 3 [K03174]
CDC20 (102971461): cell division cycle 20 [K03363]
SKP2 (102964396): S-phase kinase associated protein 2 [K03875]
102951325: complement C3-like [K03990]
C3 (102968028): complement C3 [K03990]
102968326: complement C3-like [K03990]
CCR3 (102949814): C-C chemokine receptor type 3 [K04178]
CCR4 (102968263): C-C motif chemokine receptor 4 [K04179]
CCR5 (102950303): C-C chemokine receptor type 5 [K04180]
CCR8 (102963648): C-C motif chemokine receptor 8 [K04183]
PRKACA (102948983): protein kinase cAMP-activated catalytic subunit alpha [K04345; EC 2.7.11.11]
PRKACB (102972158): protein kinase cAMP-activated catalytic subunit beta [K04345; EC 2.7.11.11]
GRB2 (102970459): growth factor receptor bound protein 2 [K04364]
MAPK3 (102960964): mitogen-activated protein kinase 3 [K04371; EC 2.7.11.24]
MAPK1 (102964841): mitogen-activated protein kinase 1 [K04371; EC 2.7.11.24]
ATF4 (102950077): activating transcription factor 4 [K04374]
SRF (107179936): serum response factor [K04378]
RAC1 (102968561): ras-related C3 botulinum toxin substrate 1 (rho family, small GTP binding protein Rac1) [K04392]
CDC42 (102973021): cell division cycle 42 [K04393]
CASP8 (102962460): caspase 8 [K04398; EC 3.4.22.61]
MAPKAPK2 (102961644): mitogen-activated protein kinase-activated protein kinase 2 [K04443; EC 2.7.11.1]
JUN (102958666): Jun proto-oncogene, AP-1 transcription factor subunit [K04448]
ATF2 (102954603): activating transcription factor 2 [K04450]
TP53 (102962571): tumor protein p53 [K04451]
NFKB2 (102960153): nuclear factor kappa B subunit 2 [K04469]
EP300 (102953207): E1A binding protein p300 [K04498; EC 2.3.1.48]
CREBBP (102968704): CREB binding protein [K04498; EC 2.3.1.48]
CCND1 (102959906): cyclin D1 [K04503]
RHOA (102952555): ras homolog family member A [K04513]
RBL1 (102968045): RB transcriptional corepressor like 1 [K04681]
STAT3 (102957987): signal transducer and activator of transcription 3 [K04692]
IRF9 (102955306): interferon regulatory factor 9 [K04693]
NFKBIA (102956127): NFKB inhibitor alpha [K04734]
RELA (102951132): RELA proto-oncogene, NF-kB subunit [K04735]
IL6ST (102968948): interleukin 6 signal transducer [K05060]
IRF3 (102956602): interferon regulatory factor 3 [K05411]
ACTN4 (102963733): actinin alpha 4 [K05699]
ACTN1 (102965456): actinin alpha 1 [K05699]
SRC (102968822): SRC proto-oncogene, non-receptor tyrosine kinase [K05704; EC 2.7.10.2]
PXN (102953161): paxillin [K05760]
SCIN (102955727): scinderin [K05768]
GSN (102964094): gelsolin [K05768]
LYN (102957150): LYN proto-oncogene, Src family tyrosine kinase [K05854; EC 2.7.10.2]
SYK (102964642): spleen associated tyrosine kinase [K05855; EC 2.7.10.2]
CREB1 (102971333): cAMP responsive element binding protein 1 [K05870]
RBPJ (102954301): recombination signal binding protein for immunoglobulin kappa J region [K06053]
RBPJL (102955590): recombination signal binding protein for immunoglobulin kappa J region like [K06053]
KAT2B (102955875): lysine acetyltransferase 2B [K06062; EC 2.3.1.48]
KAT2A (102972197): lysine acetyltransferase 2A [K06062; EC 2.3.1.48]
SNW1 (102966219): SNW domain containing 1 [K06063]
HDAC2 (102952507): histone deacetylase 2 [K06067; EC 3.5.1.98]
HDAC1 (102968123): histone deacetylase 1 [K06067; EC 3.5.1.98]
RB1 (102952365): RB transcriptional corepressor 1 [K06618]
CDKN1B (102965656): cyclin dependent kinase inhibitor 1B [K06624]
CDKN1A (102964051): cyclin dependent kinase inhibitor 1A [K06625]
CCNE2 (102955833): cyclin E2 [K06626]
CCNE1 (102966425): cyclin E1 [K06626]
CCNA2 (102970341): cyclin A2 [K06627]
CCNA1 (102970677): cyclin A1 [K06627]
102960323: 14-3-3 protein epsilon [K06630]
YWHAE (102970295): tyrosine 3-monooxygenase/tryptophan 5-monooxygenase activation protein epsilon [K06630]
MDM2 (102965880): MDM2 proto-oncogene [K06643; EC 2.3.2.27]
102958279: class I histocompatibility antigen, Gogo-B*0101 alpha chain-like [K06751]
102959211: H-2 class I histocompatibility antigen, Q10 alpha chain-like [K06751]
102961195: HLA class I histocompatibility antigen, A-11 alpha chain-like [K06751]
102965588: class I histocompatibility antigen, Gogo-B*0103 alpha chain-like [K06751]
102965871: DLA class I histocompatibility antigen, A9/A9 alpha chain-like [K06751]
102970351: class I histocompatibility antigen, Gogo-B*0101 alpha chain-like [K06751]
102970631: DLA class I histocompatibility antigen, A9/A9 alpha chain-like [K06751]
IKBKG (102967956): inhibitor of nuclear factor kappa B kinase subunit gamma [K07210]
KRAS (102957350): KRAS proto-oncogene, GTPase [K07827]
NRAS (102952980): neuroblastoma RAS viral oncogene homolog [K07828]
RASA2 (102972756): Ras GTPase-activating protein 2 [K08053]
HPN (102961568): hepsin [K08665; EC 3.4.21.106]
CREB5 (102972337): cAMP responsive element binding protein 5 [K09047]
CREB3L2 (102949496): cAMP responsive element binding protein 3 like 2 [K09048]
CREB3L1 (102949885): cAMP responsive element binding protein 3 like 1 [K09048]
CREB3 (102950730): cAMP responsive element binding protein 3 [K09048]
CREB3L4 (102954009): cAMP responsive element binding protein 3 like 4 [K09048]
CREB3L3 (102956516): cAMP responsive element binding protein 3 like 3 [K09048]
ATF6B (102965640): activating transcription factor 6 beta [K09049]
REL (102956997): REL proto-oncogene, NF-kB subunit [K09254]
DNAJA3 (102959893): DnaJ homolog subfamily A member 3 [K09504]
TRAF5 (102972430): TNF receptor associated factor 5 [K09849]
PMAIP1 (102958923): phorbol-12-myristate-13-acetate-induced protein 1 [K10131]
CCND2 (102970259): cyclin D2 [K10151]
CCND3 (102970915): cyclin D3 [K10152]
UBE3A (102955229): ubiquitin protein ligase E3A [K10587; EC 2.3.2.26]
DDB1 (102969790): damage specific DNA binding protein 1 [K10610]
UBR4 (102960529): ubiquitin protein ligase E3 component n-recognin 4 [K10691; EC 2.3.2.27]
JAK1 (102960189): Janus kinase 1 [K11217; EC 2.7.10.2]
JAK3 (102966280): Janus kinase 3 [K11218; EC 2.7.10.2]
STAT5A (102972762): signal transducer and activator of transcription 5A [K11223]
STAT5B (102972489): signal transducer and activator of transcription 5B [K11224]
102949057: histone H2B type 1 [K11252]
102949443: histone H2B type 1-M [K11252]
102949948: histone H2B type 1 [K11252]
102951437: histone H2B type 1 [K11252]
102951741: histone H2B type 1 [K11252]
102952001: histone H2B type 1 [K11252]
102952025: histone H2B type 1-M [K11252]
102952583: histone H2B type 1 [K11252]
102953157: histone H2B type 1 [K11252]
102956107: histone H2B type 2-F [K11252]
102956687: histone H2B type 2-E [K11252]
102956969: histone H2B type 2-E [K11252]
102957157: histone H2B type 1-J [K11252]
102957926: histone H2B type 1-K [K11252]
102960385: histone H2B type 1 [K11252]
102961247: histone H2B type 1-K-like [K11252]
102964634: histone H2B type 1-A-like [K11252]
102968465: histone H2B subacrosomal variant-like [K11252]
102968616: histone H2B type 1-A [K11252]
102968905: histone H2B type 1-A-like [K11252]
102969020: histone H2B type 3-B [K11252]
102969281: histone H2B 1\/2-like [K11252]
102970479: histone H2B type 1 [K11252]
102971061: histone H2B type 1-N-like [K11252]
102972032: histone H2B type 1-B [K11252]
102956391: histone H4 [K11254]
102958217: histone H4 [K11254]
102960673: histone H4-like [K11254]
102960961: histone H4-like [K11254]
102962097: histone H4-like [K11254]
102962813: histone H4 [K11254]
102971152: histone H4 [K11254]
102971438: histone H4 [K11254]
HDAC3 (102961741): histone deacetylase 3 [K11404; EC 3.5.1.98]
HDAC8 (102959505): histone deacetylase 8 [K11405; EC 3.5.1.98]
HDAC5 (102960966): histone deacetylase 5 [K11406; EC 3.5.1.98]
HDAC4 (102963015): histone deacetylase 4 [K11406; EC 3.5.1.98]
HDAC6 (102950287): histone deacetylase 6 [K11407; EC 3.5.1.98]
HDAC7 (102956025): histone deacetylase 7 [K11408; EC 3.5.1.98]
HDAC9 (102972297): histone deacetylase 9 [K11409; EC 3.5.1.98]
HDAC11 (102971547): histone deacetylase 11 [K11418; EC 3.5.1.98]
DBY (102954182): ATP-dependent RNA helicase DDX3X-like [K11594; EC 5.6.2.7]
DDX3X (102959782): DEAD-box helicase 3, X-linked [K11594; EC 5.6.2.7]
CHD4 (102959414): chromodomain helicase DNA binding protein 4 [K11643; EC 5.6.2.-]
USP7 (102950246): ubiquitin specific peptidase 7 [K11838; EC 3.4.19.12]
DLG1 (102971040): discs large MAGUK scaffold protein 1 [K12076]
EGR2 (102967470): early growth response 2 [K12496]
EGR3 (102951326): early growth response 3 [K12497]
HNRNPK (102950296): heterogeneous nuclear ribonucleoprotein K [K12886]
BAK1 (102970767): BCL2 antagonist/killer 1 [K14021]
VDAC3 (102962706): voltage dependent anion channel 3 [K15041]
VAC14 (102968323): vacuole morphology and inheritance protein 14 [K15305]
RANBP1 (102964274): Ran-binding protein 1 [K15306]
SP100 (102972942): SP100 nuclear antigen [K15413]
SND1 (102965229): staphylococcal nuclease domain-containing protein 1 [K15979]
MRPS18B (102967919): small subunit ribosomal protein S18b, mitochondrial [K16174]
SCRIB (102957139): scribbled planar cell polarity protein [K16175]
EIF2AK2 (102951575): eukaryotic translation initiation factor 2 alpha kinase 2 [K16195; EC 2.7.11.1]
YWHAQ (102948901): tyrosine 3-monooxygenase/tryptophan 5-monooxygenase activation protein theta [K16197]
102960626: 14-3-3 protein zeta/delta-like [K16197]
YWHAB (102962314): tyrosine 3-monooxygenase/tryptophan 5-monooxygenase activation protein beta [K16197]
YWHAZ (102966103): tyrosine 3-monooxygenase/tryptophan 5-monooxygenase activation protein zeta [K16197]
YWHAH (102965301): tyrosine 3-monooxygenase/tryptophan 5-monooxygenase activation protein eta [K16198]
YWHAG (102972607): tyrosine 3-monooxygenase/tryptophan 5-monooxygenase activation protein gamma [K16198]
RBL2 (102970305): RB transcriptional corepressor like 2 [K16332]
HDAC10 (102960000): histone deacetylase 10 [K18671; EC 3.5.1.98]
